A KEGG organism pathway
Organism: Neopusillimonas aromaticivorans (Prokaryotes > Bacteria > Betaproteobacteria > Neopusillimonas)
Derived from the reference map by orthology, which does not show that the pathway is active here.
Only part of this genome's gene assignments is listed here.

Reactions
  Phosphoribosyl-AMP => 5-(5-Phospho-D-ribosylaminoformimino)-1-(5-phosphoribosyl)-imidazole-4-carboxamide. Phosphoribosyl-AMP + H2O <=> 5-(5-Phospho-D-ribosylaminoformimino)-1-(5-phosphoribosyl)-imidazole-4-carboxamide (R04037, EC 3.5.4.19). Catalysed by phosphoribosyl-AMP cyclohydrolase: hisI (N7E01_07105).
  5-(5-Phospho-D-ribosylaminoformimino)-1-(5-phosphoribosyl)-imidazole-4-carboxamide <=> N-(5'-Phospho-D-1'-ribulosylformimino)-5-amino-1-(5''-phospho-D-ribosyl)-4-imidazolecarboxamide (R04640, EC 5.3.1.16). Catalysed by phosphoribosylformimino-5-aminoimidazole carboxamide ribotide isomerase: hisA (N7E01_07095).
  N-(5'-Phospho-D-1'-ribulosylformimino)-5-amino-1-(5''-phospho-D-ribosyl)-4-imidazolecarboxamide => D-erythro-1-(Imidazol-4-yl)glycerol 3-phosphate. N-(5'-Phospho-D-1'-ribulosylformimino)-5-amino-1-(5''-phospho-D-ribosyl)-4-imidazolecarboxamide + L-Glutamine <=> D-erythro-1-(Imidazol-4-yl)glycerol 3-phosphate + 1-(5'-Phosphoribosyl)-5-amino-4-imidazolecarboxamide + L-Glutamate (R04558, EC 4.3.2.10). Catalysed by imidazole glycerol-phosphate synthase subunit HisF: hisF (N7E01_07100); imidazole glycerol-phosphate synthase subunit HisH: hisH (N7E01_07090).
  D-erythro-1-(Imidazol-4-yl)glycerol 3-phosphate => 3-(Imidazol-4-yl)-2-oxopropyl phosphate. D-erythro-1-(Imidazol-4-yl)glycerol 3-phosphate <=> 3-(Imidazol-4-yl)-2-oxopropyl phosphate + H2O (R03457, EC 4.2.1.19). Catalysed by imidazoleglycerol-phosphate dehydratase: hisB (N7E01_07085).
  L-Histidinol phosphate => L-Histidinol. L-Histidinol phosphate + H2O <=> L-Histidinol + Orthophosphate (R03013, EC 3.1.3.15). Catalysed by histidinol-phosphatase: hisN (N7E01_01875).
  L-Glutamate + L-Cysteine => gamma-L-Glutamyl-L-cysteine. ATP + L-Glutamate + L-Cysteine <=> ADP + Orthophosphate + gamma-L-Glutamyl-L-cysteine (R00894, EC 6.3.2.2). Catalysed by glutamate---cysteine ligase: gshA (N7E01_04850).

This pathway is Histidine metabolism - Neopusillimonas aromaticivorans.
KEGG pathway narm00340
Class: Metabolism > Amino acid metabolism
